lysine degradation III

Organism: Zea mays Ky21
Source: MaizeGDB_E2P2_Ky21 E2P2 pathway table (computationally predicted pathway/genome database)

Identifier: PWYQT-1
Pathway class: L-lysine Degradation
Evidence in the reference record: experimental
References: PMID 20501910, 23718121, 19586914, 24561575, 21296880

Summary (from the reference record of this pathway):
This pathway shares beginning steps with lysine degradation II up to the molecule glutaryl-CoA. In lysine degradation II crotonyl-CoA is subsequently generated from (E)-glutaconyl-CoA by enzyme EC 4.1.1.70. However, no such enzyme is known from plants. Recent studies in Arabidopsis instead showed that degradation of lysine leads to the generation of D-2-hydroxyglutarate [PMID 23718121, 20501910, 24561575], which was subsequently converted to 2-oxoglutarate (shown in this pathway) by a known enzyme D-2-hydroxyglutarate dehydrogenase [PMID 19586914, 21296880]. The pathway starts in the cytosol and requires an unknown mitochondrial membrane transporter. The Arabidopsis mitochondrial D-2-hydroxyglutarate dehydrogenase is stereospecific. It is a homodimer, contains one FAD per monomer [PMID 19586914]. An electron acceptor is needed for the enzyme activity. The purified enzyme had no activity with NAD(P) or cytochrome c [PMID 19586914]. The in-vivo electron acceptor is the ETF-ETFQO complex located at the mitochondrial inner membrane which then pass the electron onto the respiratory chain. The product 2-oxoglutarate enters the TCA cycle.

Steps:
1. L-lysine + 2-oxoglutarate + NADPH + H+ => H2O + NADP+ + L-saccharopine (EC 1.5.1.8; 1.5.1.8-RXN)
   no enzyme is linked to this step in the database
2. L-saccharopine + H2O + NAD+ => L-glutamate + (S)-2-amino-6-oxohexanoate + NADH + H+ (EC 1.5.1.9; 1.5.1.9-RXN)
   enzyme: saccharopine dehydrogenase (NAD(+), L-glutamate-forming), encoded by Zm00031ab050090, Zm00031ab050100, Zm00031ab134220, Zm00031ab200530, Zm00031ab268010, Zm00031ab268020, Zm00031ab285650
3. H2O + (S)-2-amino-6-oxohexanoate + NAD+ => 2 H+ + L-2-aminoadipate + NADH (EC 1.2.1.31; ALLYSINE-DEHYDROG-RXN)
   enzyme: L-aminoadipate-semialdehyde dehydrogenase, encoded by Zm00031ab393840
4. L-2-aminoadipate + 2-oxoglutarate => L-glutamate + 2-oxoadipate (EC 2.6.1.39; 2-AMINOADIPATE-AMINOTRANSFERASE-RXN)
   no enzyme is linked to this step in the database
5. 2-oxoadipate + NAD+ + coenzyme A => CO2 + NADH + glutaryl-CoA (EC 1.2.1; 2-KETO-ADIPATE-DEHYDROG-RXN)
   no enzyme is linked to this step in the database
6. glutaryl-CoA + phosphate + ADP => coenzyme A + glutarate + ATP (EC 6.2.1; RXNQT-1)
   no enzyme is linked to this step in the database
7. glutarate + an oxidized electron carrier => (E)-glutaconate + a reduced two electron carrier (EC 1.3; RXNQT-2)
   no enzyme is linked to this step in the database
8. (E)-glutaconate + H2O => (R)-2-hydroxyglutarate (EC 4.2.1; RXNQT-3)
   no enzyme is linked to this step in the database
9. (R)-2-hydroxyglutarate + an oxidized electron carrier => 2-oxoglutarate + a reduced two electron carrier (EC 1.1.99.39; RXN-14932)
   enzyme: D-2-hydroxyglutarate dehydrogenase, encoded by Zm00031ab313650

Genes (9): Zm00031ab050090, Zm00031ab050100, Zm00031ab134220, Zm00031ab200530, Zm00031ab268010, Zm00031ab268020, Zm00031ab285650, Zm00031ab393840, Zm00031ab313650
